Pyrroloquinoline quinone biosynthesis in Halopseudomonas pachastrellae

Class: Cofactor biosynthesis. Proteins placed by automatic annotation (unreviewed entries).

Member: pyrroloquinoline-quinone synthase (EC 1.3.3.11). Genes: pqqC (BXT89_03280, A0A1S8DJZ7)
  6-(2-amino-2-carboxyethyl)-7,8-dioxo-1,2,3,4,7,8-hexahydroquinoline-2,4-dicarboxylate + 3 O2 = pyrroloquinoline quinone + 2 H2O2 + 2 H2O + H(+) [RHEA:10692]
Member: PqqA peptide cyclase (EC 1.21.98.4). Genes: pqqE (BXT89_03290, A0A1S8DJS1)
  [PQQ precursor protein] + S-adenosyl-L-methionine = E-Y cross-linked-[PQQ precursor protein] + 5'-deoxyadenosine + L-methionine + H(+) [RHEA:56836]
Other members. Genes: pqqB (BXT89_03275, A0A1S8DIH1), pqqA (BXT89_03270, A0A1S8DK89), pqqD (BXT89_03285, A0A1S8DKS7)
